GMP biosynthesis in Donacobius atricapilla

Class: Purine metabolism. Proteins placed by automatic annotation (unreviewed entries).

Sub-pathway: GMP from XMP (L-Gln route)
Step 1 of 1: GMP synthase (glutamine-hydrolyzing) (EC 6.3.5.2). Genes: Gmps (DONATR_R06669, A0A851JWN9)
  XMP + L-glutamine + ATP + H2O = GMP + L-glutamate + AMP + diphosphate + 2 H(+) [RHEA:11680]
